# Tyrosine Biosynthesis (PW401382)

Organism: Desulfovibrio piger ATCC 29098
Category: Metabolic
Propagated by homology from PW000806

## Summary
Tyrosine is one of the amino acid used in protein synthesis. The tyrosine biosynthesis pathways is connected with the chorismate biosynthesis pathway. Chorismate biosynthesis produce the chorismate, which can further be converted to prephenate by T-protein. Combined with cofactor, NAD, prephenate has been further converted to 4-Hydroxyphenylpyruvic acid by T-protein with generated NADH and carbon dioxide. Tyrosine aminotransferase catalyzes 4-Hydroxyphenylpyruvic acid to tyrosine, and also converts glutamic acid to oxoglutaric acid. Tyrosine will be further catalyzed into various molecules such as 2-iminoacetate, p-Cresol, 5'Deoxyadenosine and L-Methionine; or it will be exported from cell via the lysine exporter.

## Reactions among these elements
1. O-Phosphotyrosine + Water => L-Tyrosine + Phosphate; enzyme: acid phosphatase

## Proteins
Aminotransferase

## Genes in the diagram
DESPIG_02091, DESPIG_02299, DESPIG_02724, thiH, DESPIG_00497

## Compounds and other labels in the diagram
2-iminoacetate; 4-Hydroxyphenylpyruvic acid; 5'-Deoxyadenosine; Carbon dioxide; Chorismate; Hydrogen Ion; L-Glutamic acid; L-Methionine; L-Tyrosine; NAD; NADH; NADP; NADPH; O-Phosphotyrosine; Oxoglutaric acid; p-Cresol; Phosphate; Prephenate; Protein; S-Adenosylmethionine; Thiazole; Water